A KEGG organism pathway
Organism: Siccibacter colletis (Prokaryotes > Bacteria > Enterobacteria > Siccibacter)
Genes are placed on KEGG's reference pathway by orthology. The organism may not use every step.

Reactions
  5-Fluoromuconolactone => 2-Maleylacetate. 5-Fluoromuconolactone + H2O <=> 2-Maleylacetate + Hydrofluoric acid (R08120, EC 3.1.1.45). Catalysed by carboxymethylenebutenolidase: KFZ77_18830.
  4-Fluoromuconolactone => 2-Maleylacetate. 4-Fluoromuconolactone + H2O <=> 2-Maleylacetate + Hydrofluoric acid (R08121, EC 3.1.1.45). Catalysed by carboxymethylenebutenolidase: KFZ77_18830.

The pathway described above: Fluorobenzoate degradation - Siccibacter colletis
KEGG pathway scol00364
Class: Metabolism > Xenobiotics biodegradation and metabolism
